Ubiquinone biosynthesis in Acidihalobacter ferrooxydans

Class: Cofactor biosynthesis. Proteins placed by automatic annotation (unreviewed entries).

Member: 4-hydroxybenzoate polyprenyltransferase (EC 2.5.1.39). Genes: ubiA (BW247_15720, A0A1P8UKI1)
  all-trans-octaprenyl diphosphate + 4-hydroxybenzoate = 4-hydroxy-3-(all-trans-octaprenyl)benzoate + diphosphate [RHEA:27782]
Member: 2-methoxy-6-polyprenyl-1,4-benzoquinol methylase (EC 2.1.1.201); demethylmenaquinone methyltransferase (EC 2.1.1.163). Genes: ubiE (BW247_01500, A0A1P8UDK2)
  a 2-methoxy-6-(all-trans-polyprenyl)benzene-1,4-diol + S-adenosyl-L-methionine = a 5-methoxy-2-methyl-3-(all-trans-polyprenyl)benzene-1,4-diol + S-adenosyl-L-homocysteine + H(+) [RHEA:28286]
  a 2-demethylmenaquinol + S-adenosyl-L-methionine = a menaquinol + S-adenosyl-L-homocysteine + H(+) [RHEA:42640]
Member: 4-hydroxy-3-polyprenylbenzoate decarboxylase (EC 4.1.1.98). Genes: ubiD (BW247_00045, A0A1P8UD54)
  a 4-hydroxy-3-(all-trans-polyprenyl)benzoate + H(+) = a 2-(all-trans-polyprenyl)phenol + CO2 [RHEA:41680]
Member: 3-demethylubiquinol 3-O-methyltransferase (EC 2.1.1.64); 2-polyprenyl-6-hydroxyphenol methylase (EC 2.1.1.222). Genes: ubiG (BW247_06705, A0A1P8UG62)
  a 3-demethylubiquinol + S-adenosyl-L-methionine = a ubiquinol + S-adenosyl-L-homocysteine + H(+) [RHEA:44380]
  a 3-(all-trans-polyprenyl)benzene-1,2-diol + S-adenosyl-L-methionine = a 2-methoxy-6-(all-trans-polyprenyl)phenol + S-adenosyl-L-homocysteine + H(+) [RHEA:31411]
Member: 3-demethoxyubiquinol 3-hydroxylase (EC 1.14.99.60). Genes: coq7 (BW247_14395, A0A1P8UJY9)
  a 5-methoxy-2-methyl-3-(all-trans-polyprenyl)benzene-1,4-diol + AH2 + O2 = a 3-demethylubiquinol + A + H2O [RHEA:50908]
Other members. Genes: ubiJ (BW247_01505, A0A1P8UDP0), ubiK (BW247_01620, A0A1P8UDS5), ubiB (BW247_01510, A0A1P8UDU1), BW247_11925 (A0A1P8UIQ8), BW247_11920 (A0A1P8UIW4)
